A KEGG organism pathway
Organism: Papilio machaon (common yellow swallowtail) (Eukaryotes > Animals > Insects > Lepidoptera)
Derived from the reference map by orthology, which does not show that the pathway is active here.

Reactions:
  OPC8-CoA => trans-2-Enoyl-OPC8-CoA. OPC8-CoA + FAD <=> trans-2-Enoyl-OPC8-CoA + FADH2 (R07888, EC 1.3.3.6). Catalysed by acyl-CoA oxidase: 106716854, ACOX1 (106716855), 106716871, 106716922, 106716923, 106720621, Acox3 (106720624).
  OPC6-CoA => trans-2-Enoyl-OPC6-CoA. OPC6-CoA + FAD <=> trans-2-Enoyl-OPC6-CoA + FADH2 (R07892, EC 1.3.3.6). Catalysed by acyl-CoA oxidase: 106716854, ACOX1, 106716871, 106716922, 106716923, 106720621, Acox3.
  OPC4-CoA => trans-2-Enoyl-OPC4-CoA. OPC4-CoA + FAD <=> trans-2-Enoyl-OPC4-CoA + FADH2 (R07896, EC 1.3.3.6). Catalysed by acyl-CoA oxidase: 106716854, ACOX1, 106716871, 106716922, 106716923, 106720621, Acox3.
  Phosphatidylcholine => (9Z,12Z,15Z)-Octadecatrienoic acid. Phosphatidylcholine + H2O <=> 1-Acyl-sn-glycero-3-phosphocholine + (9Z,12Z,15Z)-Octadecatrienoic acid (R07859, EC 3.1.1.4). Catalysed by secretory phospholipase A2: 106709712, GXIVsPLA2 (106712175), 106712898, 106714491, 106714594; phospholipase B1, membrane-associated: 106720137; calcium-independent phospholipase A2: iPLA2-VIA (106718320).

The pathway described above: alpha-Linolenic acid metabolism - Papilio machaon (common yellow swallowtail)
KEGG pathway pmac00592
Class: Metabolism > Lipid metabolism
